One subsystem of EMBL GEMs Maribacter arcticus DSM 23546, a genome-scale metabolic model of Maribacter arcticus DSM 23546: 3 reactions and 3 genes.
The model file names no subsystems; reactions are grouped by the subsystem or pathway that their identifiers have in BiGG, VMH, KEGG or MetaCyc, so a group may be only a fragment of its pathway.

reaction | equation | compartment | EC | gene rule | PMID
Adenylate kinase (Inorganic triphosphate) | AMP + Inorganic triphosphate <=> ADP + Diphosphate | cytosol | 2.7.4.3 | WP_079511627.1 | -
CMP deaminase | CMP + H+ + H2O => Ammonium + UMP | cytosol | 3.5.4.12 | WP_079512416.1 | -
CTP synthase  NH3 | ATP + Ammonium + UTP => ADP + CTP + 2 H+ + Phosphate | cytosol | 6.3.4.2 | WP_079512583.1 | -

Genes: WP_079511627.1, WP_079512416.1, WP_079512583.1

Subsystem: Nucleotide Metabolism